# One carbon pool by folate - Arachis duranensis
KEGG pathway adu00670
Organism: Arachis duranensis (Eukaryotes > Plants > Eudicots > Pea family)
Derived from the reference map by orthology, which does not show that the pathway is active here.
Only part of this genome's gene assignments is listed here.
Class: Metabolism > Metabolism of cofactors and vitamins

## Betaine biosynthesis, choline => betaine (module M00555, complete in this genome)
1) Choline => Betaine aldehyde. Choline + Oxygen + 2 Reduced ferredoxin + 2 H+ <=> Betaine aldehyde + 2 H2O + 2 Oxidized ferredoxin (R07409, EC 1.14.15.7). Catalysed by choline monooxygenase: 107496483.
2) Betaine aldehyde => Betaine. Betaine aldehyde + NAD+ + H2O <=> Betaine + NADH + 2 H+ (R02565, EC 1.2.1.8). Catalysed by betaine-aldehyde dehydrogenase: 107491370, 107491405; aldehyde dehydrogenase family 7 member A1: 107479115. Alternatively: Betaine aldehyde + NADP+ + H2O <=> Betaine + NADPH + 2 H+ (R02566, EC 1.2.1.8). Catalysed by betaine-aldehyde dehydrogenase: 107491370, 107491405; aldehyde dehydrogenase family 7 member A1: 107479115.

## Methionine degradation (module M00035, partly present)
1) L-Methionine => S-Adenosyl-L-methionine. Orthophosphate + Diphosphate + S-Adenosyl-L-methionine <=> ATP + L-Methionine + H2O (R00177, EC 2.5.1.6). Catalysed by S-adenosylmethionine synthetase: 107470141, 107492228, 107492339, 107493585, 107495899, 107495906.
2) S-Adenosyl-L-methionine => S-Adenosyl-L-homocysteine. S-Adenosyl-L-methionine + DNA cytosine <=> S-Adenosyl-L-homocysteine + 5-Methylcytosine in DNA (R04858, EC 2.1.1.37). Catalysed by DNA (cytosine-5)-methyltransferase 1: 107479097, 107487420, 107489734, 107490321; DNA (cytosine-5)-methyltransferase 3: 107492131.
3) S-Adenosyl-L-homocysteine => L-Homocysteine. S-Adenosyl-L-homocysteine + H2O <=> Adenosine + L-Homocysteine (R00192, EC 3.13.2.1). Catalysed by adenosylhomocysteinase: 107482295, 107482804.
4) L-Serine + L-Homocysteine => L-Cystathionine. Reaction R01290.

## C1-unit interconversion, prokaryotes (module M00140, partly present)
1) Tetrahydrofolate <=> 5,10-Methylenetetrahydrofolate. 5,10-Methylenetetrahydrofolate + Glycine + H2O <=> Tetrahydrofolate + L-Serine (R00945, EC 2.1.2.1). Catalysed by glycine hydroxymethyltransferase: 107459348, 107460844, 107468159, 107468805, 107480987, 107482294, 107484818, 107487228.
2) 5,10-Methylenetetrahydrofolate <=> 5,10-Methenyltetrahydrofolate. Reaction R01220.
3) 5,10-Methenyltetrahydrofolate <=> 10-Formyltetrahydrofolate. Reaction R01655.
4) 10-Formyltetrahydrofolate <=> Tetrahydrofolate. Tetrahydrofolate + Formate + ATP <=> ADP + Orthophosphate + 10-Formyltetrahydrofolate (R00943, EC 6.3.4.3). Catalysed by formate--tetrahydrofolate ligase: 107467640.

## Further reactions
  Tetrahydrofolate <=> 5,10-Methylenetetrahydrofolate. [Protein]-S8-aminomethyldihydrolipoyllysine + Tetrahydrofolate <=> Dihydrolipoylprotein + 5,10-Methylenetetrahydrofolate + Ammonia (R04125, EC 2.1.2.10). Catalysed by glycine cleavage system T protein (aminomethyltransferase): 107482988.
  5,10-Methylenetetrahydrofolate <=> Dihydrofolate. dUMP + 5,10-Methylenetetrahydrofolate <=> Dihydrofolate + dTMP (R02101, EC 2.1.1.45). Catalysed by dihydrofolate reductase / thymidylate synthase: 107460028, 107471889, 107476648.
  Dihydrofolate <=> Tetrahydrofolate. Tetrahydrofolate + NAD+ <=> Dihydrofolate + NADH + H+ (R00936, EC 1.5.1.3). Catalysed by dihydrofolate reductase / thymidylate synthase: 107460028, 107471889, 107476648.
  Dihydrofolate <=> Tetrahydrofolate. Tetrahydrofolate + NADP+ <=> Dihydrofolate + NADPH + H+ (R00939, EC 1.5.1.3). Catalysed by dihydrofolate reductase / thymidylate synthase: 107460028, 107471889, 107476648.
  5,10-Methylenetetrahydrofolate => 5-Methyltetrahydrofolate. 5-Methyltetrahydrofolate + NAD+ <=> 5,10-Methylenetetrahydrofolate + NADH + H+ (R07168, EC 1.5.1.54). Catalysed by methylenetetrahydrofolate reductase (NADH): 107479029.
  5,10-Methenyltetrahydrofolate => Folinic acid. Folinic acid <=> 5,10-Methenyltetrahydrofolate + H2O (R02300, EC 2.1.2.10). Catalysed by glycine cleavage system T protein (aminomethyltransferase): 107482988.
  Folinic acid => 5,10-Methenyltetrahydrofolate. ATP + Folinic acid + H+ <=> ADP + Orthophosphate + 5,10-Methenyltetrahydrofolate (R02301, EC 6.3.3.2). Catalysed by 5-formyltetrahydrofolate cyclo-ligase: 107489068, 107489313, 107491607.
  5,10-Methenyltetrahydrofolate => Tetrahydrofolate. 5'-Phosphoribosylglycinamide + 5,10-Methenyltetrahydrofolate + H2O <=> 5'-Phosphoribosyl-N-formylglycinamide + Tetrahydrofolate (R04326, EC 2.1.2.2). Catalysed by phosphoribosylglycinamide formyltransferase: 107490811, 107494306.
  10-Formyltetrahydrofolate => Tetrahydrofolate. 10-Formyltetrahydrofolate + H2O <=> Formate + Tetrahydrofolate (R00944, EC 3.5.1.10). Catalysed by formyltetrahydrofolate deformylase: 107461906, 107486100.
  10-Formyltetrahydrofolate <=> Tetrahydrofolate. 10-Formyltetrahydrofolate + 5'-Phosphoribosylglycinamide <=> Tetrahydrofolate + 5'-Phosphoribosyl-N-formylglycinamide (R04325, EC 2.1.2.2). Catalysed by phosphoribosylglycinamide formyltransferase: 107490811, 107494306.
  10-Formyltetrahydrofolate <=> Tetrahydrofolate. 10-Formyltetrahydrofolate + 1-(5'-Phosphoribosyl)-5-amino-4-imidazolecarboxamide <=> Tetrahydrofolate + 1-(5'-Phosphoribosyl)-5-formamido-4-imidazolecarboxamide (R04560, EC 2.1.2.3). Catalysed by phosphoribosylaminoimidazolecarboxamide formyltransferase / IMP cyclohydrolase: 107471858.
  L-Homocysteine => L-Methionine. S-Methyl-L-methionine + L-Homocysteine <=> 2 L-Methionine (R11063, EC 2.1.1.10). Catalysed by homocysteine S-methyltransferase: 107467014, 107493005.
  Folate => Tetrahydrofolate. Tetrahydrofolate + 2 NAD+ <=> Folate + 2 NADH + 2 H+ (R00937, EC 1.5.1.3). Catalysed by dihydrofolate reductase / thymidylate synthase: 107460028, 107471889, 107476648.
  Folate => Tetrahydrofolate. Tetrahydrofolate + 2 NADP+ <=> Folate + 2 NADPH + 2 H+ (R00940, EC 1.5.1.3). Catalysed by dihydrofolate reductase / thymidylate synthase: 107460028, 107471889, 107476648.
  Folate <=> Dihydrofolate. Dihydrofolate + NAD+ <=> Folate + NADH + H+ (R02235, EC 1.5.1.3). Catalysed by dihydrofolate reductase / thymidylate synthase: 107460028, 107471889, 107476648.
  Folate <=> Dihydrofolate. Dihydrofolate + NADP+ <=> Folate + NADPH + H+ (R02236, EC 1.5.1.3). Catalysed by dihydrofolate reductase / thymidylate synthase: 107460028, 107471889, 107476648.

## Other genes on the map
  107495553: glycine dehydrogenase (decarboxylating), mitochondrial [K00281; EC 1.4.4.2]
  107462497: dihydrolipoyl dehydrogenase, mitochondrial [K00382; EC 1.8.1.4]
  107463020: dihydrolipoyl dehydrogenase 2, chloroplastic [K00382; EC 1.8.1.4]
  107484118: glycine cleavage system H protein [K02437]
  107487579: glycine cleavage system H protein [K02437]
  107487580: glycine cleavage system H protein [K02437]

## Modules complete in this genome
  Tetrahydrofolate biosynthesis, GTP => THF (M00126)
  Betaine biosynthesis, choline => betaine (M00555)
  Glycine cleavage system (M00621)
